Organism: Spirodela polyrhiza
Source: MapMan bin assignment (PLAZA 5.0)

Genes assigned to this bin (1):
- Spipo25G0009100

MapMan bin: Cellular respiration > oxidative phosphorylation > cytochrome c oxidase complex > accessory assembly components > component COX14
Identifier: 2.4.5.2.2
Parent bin: Cellular respiration > oxidative phosphorylation > cytochrome c oxidase complex > accessory assembly components
